EMBL GEMs Actinoplanes utahensis NRRL 12052: Fatty Acid Degradation
Organism: Actinoplanes utahensis NRRL 12052
3 reactions and 9 genes.
The model file names no subsystems; reactions are grouped by the subsystem or pathway that their identifiers have in BiGG, VMH, KEGG or MetaCyc, so a group may be only a fragment of its pathway.

- Crotonoyl-CoA + H+ + NADH → Butanoyl-CoA + NAD+ in the cytosol. Acyl-CoA dehydrogenase (butanoyl-CoA) (EC 1.3.99.2), encoded by WP_043522083.1 or WP_043522310.1 or WP_043525786.1 or WP_043533118.1.
- H+ + Trans-Hex-2-enoyl-CoA + NADH → Hexanoyl-CoA (n-C6:0CoA) + NAD+ in the cytosol. Acyl-CoA dehydrogenase (hexanoyl-CoA) (EC 1.3.1.44), encoded by WP_043522083.1 or WP_043522310.1.
- ATP + CoA + Tetradecanoate (n-C14:0) → AMP + Diphosphate + Tetradecanoyl-CoA (n-C14:0CoA) in the cytosol. Fatty acid  CoA ligase  tetradecanoate, encoded by WP_043525606.1 or WP_043527222.1 or WP_043533701.1 or WP_083998876.1 or WP_083999691.1.